Phosphatidylethanolamine biosynthesis in Amycolatopsis panacis

Class: Phospholipid metabolism. Proteins placed by automatic annotation (unreviewed entries).

Sub-pathway: phosphatidylethanolamine from CDP-diacylglycerol
Step 2 of 2: phosphatidylserine decarboxylase (EC 4.1.1.65). Genes: psd (D5S19_12615, A0A419I5G8)
  a 1,2-diacyl-sn-glycero-3-phospho-L-serine + H(+) = a 1,2-diacyl-sn-glycero-3-phosphoethanolamine + CO2 [RHEA:20828]
